# amino acid metabolism > synthesis > serine-glycine-cysteine group > glycine

Organism: Chlamydomonas reinhardtii
Source: MapMan bin assignment (MapMan 3, JGI v5.5)

amino acid metabolism > synthesis > serine-glycine-cysteine group > glycine > serine glyoxylate aminotransferase;amino acid metabolism (2):
CHLRE_01g005150v5, CHLRE_06g294650v5

amino acid metabolism > synthesis > serine-glycine-cysteine group > glycine > glycine transaminase;amino acid metabolism (1):
CHLRE_10g451950v5

amino acid metabolism > synthesis > serine-glycine-cysteine group > glycine > sarcosine oxidase (1):
CHLRE_12g493500v5

Identifier: 13.1.5.2
Parent bin: amino acid metabolism > synthesis > serine-glycine-cysteine group
Child terms with annotated genes: amino acid metabolism > synthesis > serine-glycine-cysteine group > glycine > serine glyoxylate aminotransferase;amino acid metabolism (2); amino acid metabolism > synthesis > serine-glycine-cysteine group > glycine > glycine transaminase;amino acid metabolism (1); amino acid metabolism > synthesis > serine-glycine-cysteine group > glycine > sarcosine oxidase (1)
